Flavin biosynthesis

Organism: Pistacia vera
Source: Plant Reactome R-PVE-1119379; GO: FAD biosynthetic process (GO:0006747)

Inferred computationally, by protein orthology, from the curated rice pathway; names of forms and residue numbers follow that pathway's proteins.

Part of: Cofactor biosyntheses

Steps in order:

(1) GTP cyclohydrolase II
3 H2O + GTP -> 2,5-diamino-6-(ribosylamino)-4-(3H)-pyrimidinone 5'-phosphate + PPi + HCOOH
Takes place in: cytosol
Enzyme or catalyst: GTP cyclohydrolase II, GTP cyclohydrolase II activity (EC 3.5.4.25)
Where:
  2,5-diamino-6-(ribosylamino)-4-(3H)-pyrimidinone 5'-phosphate = 2,5-diamino-4-hydroxy-6-(5-phosphoribosylamino)pyrimidine
  HCOOH = formate
  GTP cyclohydrolase II = any of EVM0022775, Homologues of riboflavin biosynthesis protein ribAB (LOC_OS05G38570.1)
  Homologues of riboflavin biosynthesis protein ribAB (LOC_OS05G38570.1) = any of LOC116105262, LOC116105287
Leads to: step 2

(2) diaminohydroxyphosphoribosylaminopyrimidine deaminase
2,5-diamino-6-(ribosylamino)-4-(3H)-pyrimidinone 5'-phosphate + H2O -> 5-amino-6-(5'-phosphoribosylamino)uracil + NH3
Takes place in: cytosol
Enzyme or catalyst: LOC116142621, diaminohydroxyphosphoribosylaminopyrimidine deaminase activity (EC 3.5.4.26)
Where:
  5-amino-6-(5'-phosphoribosylamino)uracil = 5-amino-6-(5-phospho-beta-D-ribosylamino)uracil
Leads to: step 3

(3) 5-amino-6-(5-phosphoribosylamino)uracil reductase
5-amino-6-(5'-phosphoribosylamino)uracil + NADPH + H+ -> 5-amino-6-(5'-phosphoribitylamino)uracil + NADP+
Takes place in: cytosol
Enzyme or catalyst: LOC116142621, 5-amino-6-(5-phosphoribosylamino)uracil reductase activity (EC 1.1.1.193)
Where:
  5-amino-6-(5'-phosphoribitylamino)uracil = 5-amino-6-(5-phospho-D-ribitylamino)uracil

(4) riboflavin synthase
6,7-dimethyl-8-(1-D-ribityl)lumazine -> 5-amino-6-ribitylamino-2,4(1H,3H)-pyrimidinedione + RIB
Takes place in: cytosol
Enzyme or catalyst: LOC116131964, riboflavin synthase activity (EC 2.5.1.9)
Where:
  5-amino-6-ribitylamino-2,4(1H,3H)-pyrimidinedione = 5-amino-6-(D-ribitylamino)uracil
  RIB = riboflavin(1-)
Leads to: step 5

(5) riboflavin kinase
RIB + ATP -> FMN + ADP
Takes place in: cytosol
Enzyme or catalyst: riboflavin kinase, riboflavin kinase activity (EC 2.7.1.26)
Where:
  riboflavin kinase = any of LOC116135200, LOC116133332
Leads to: step 6

(6) FAD synthetase
FMN + ATP -> FAD + PPi
Takes place in: cytosol
Enzyme or catalyst: LOC116133332, FMN adenylyltransferase activity (EC 2.7.7.2)

Genes (7): EVM0022775, LOC116105262, LOC116105287, LOC116131964, LOC116133332, LOC116135200, LOC116142621